Organism: Salvia bowleyana
Source: MapMan bin assignment (PLAZA 5.0)

Genes assigned to this bin (3):
- SalBow6G5082
- SalBow6G4396
- SalBow3G2553

MapMan bin: Chromatin organisation > nucleosome remodeling > ISWI chromatin remodeling complexes > ISWI-CRA complex > component FHA
Identifier: 12.4.2.3.3
Parent bin: Chromatin organisation > nucleosome remodeling > ISWI chromatin remodeling complexes > ISWI-CRA complex
